Lipoprotein biosynthesis (N-acyl transfer) in Conservatibacter flavescens

Class: Protein modification. Proteins placed by automatic annotation (unreviewed entries).

Member: apolipoprotein N-acyltransferase (EC 2.3.1.269). Genes: lnt (CVP05_10775, A0A2M8S027)
  N-terminal S-1,2-diacyl-sn-glyceryl-L-cysteinyl-[lipoprotein] + a glycerophospholipid = N-acyl-S-1,2-diacyl-sn-glyceryl-L-cysteinyl-[lipoprotein] + a 2-acyl-sn-glycero-3-phospholipid + H(+) [RHEA:48228]
